# Lysine degradation - Candidatus Electrothrix laxa
KEGG pathway elax00310
Organism: Candidatus Electrothrix laxa (Prokaryotes > Bacteria > Thermodesulfobacteriota > Electrothrix)
Projected from a reference pathway through KEGG orthologs, so not all of it need apply to this organism.
Only part of this genome's gene assignments is listed here.
Class: Metabolism > Amino acid metabolism

[Reactions]
  L-Lysine <=> (3S)-3,6-Diaminohexanoate (R00461, EC 5.4.3.2). Catalysed by lysine 2,3-aminomutase: KKHLCK_03145.
